L-proline biosynthesis in Hydrogenophaga crocea

Class: Amino-acid biosynthesis. Proteins placed by automatic annotation (unreviewed entries).

Sub-pathway: L-glutamate 5-semialdehyde from L-glutamate
Step 1 of 2: glutamate 5-kinase (EC 2.7.2.11). Genes: proB (G9Q37_21080, A0A6G8IPC9)
  L-glutamate + ATP = L-glutamyl 5-phosphate + ADP [RHEA:14877]
Step 2 of 2: glutamate-5-semialdehyde dehydrogenase (EC 1.2.1.41). Genes: proA (G9Q37_16290, A0A6G8IK62)
  L-glutamate 5-semialdehyde + phosphate + NADP(+) = L-glutamyl 5-phosphate + NADPH + H(+) [RHEA:19541]

Sub-pathway: L-proline from L-glutamate 5-semialdehyde
Step 1 of 1: pyrroline-5-carboxylate reductase (EC 1.5.1.2). Genes: proC (G9Q37_14330, A0A6G8IJN3)
  L-proline + NADP(+) = (S)-1-pyrroline-5-carboxylate + NADPH + 2 H(+) [RHEA:14109]
  L-proline + NAD(+) = (S)-1-pyrroline-5-carboxylate + NADH + 2 H(+) [RHEA:14105]
